Organism: Brachionus plicatilis. Proteins placed by automatic annotation (unreviewed entries).

Sub-pathway: protein N(6)-(lipoyl)lysine from octanoyl-[acyl-carrier-protein]
Step 1 of 2: lipoyl(octanoyl) transferase (EC 2.3.1.181). Genes: BpHYR1_003470 (A0A3M7T0L7)
  octanoyl-[ACP] + L-lysyl-[protein] = N(6)-octanoyl-L-lysyl-[protein] + holo-[ACP] + H(+) [RHEA:17665]
Step 2 of 2: lipoyl synthase (EC 2.8.1.8). Genes: BpHYR1_027344 (A0A3M7PX44)
  [[Fe-S] cluster scaffold protein carrying a second [4Fe-4S](2+) cluster] + N(6)-octanoyl-L-lysyl-[protein] + 2 oxidized [2Fe-2S]-[ferredoxin] + 2 S-adenosyl-L-methionine + 4 H(+) = [[Fe-S] cluster scaffold protein] + N(6)-[(R)-dihydrolipoyl]-L-lysyl-[protein] + 4 Fe(3+) + 2 hydrogen sulfide + 2 5'-deoxyadenosine + 2 L-methionine + 2 reduced [2Fe-2S]-[ferredoxin] [RHEA:16585]

Pathway: protein lipoylation via endogenous pathway (protein modification) in Brachionus plicatilis.
